Alternate Carbon Metabolism in Desulfonatronum lacustre DSM 10312
Subsystem of EMBL GEMs Desulfonatronum lacustre DSM 10312, a genome-scale metabolic model of Desulfonatronum lacustre DSM 10312. It holds 57 reactions and 48 genes.
The model file names no subsystems; reactions are grouped by the subsystem or pathway that their identifiers have in BiGG, VMH, KEGG or MetaCyc, so a group may be only a fragment of its pathway.

1. Arabinose-5-phosphate isomerase (A5PISO), EC 5.3.1.13
   D-Ribulose 5-phosphate <=> D-Arabinose 5-phosphate  (cytosol)
   Genes: WP_028571840.1 or WP_028572537.1

2. Acetaldehyde:ferredoxin oxidoreductase (ACAFDOR)
   Acetaldehyde + H2O + Ferredoxin (oxidized form 4:2) => Acetate + 3 H+ + Ferredoxin (reduced form 4:2)  (cytosol)
   Genes: WP_028573135.1

3. Butyraldehyde:ferredoxin oxidoreductase (BUTAFDOR)
   Butanal + H2O + Ferredoxin (oxidized form 4:2) <=> Butyrate (n-C4:0) + 3 H+ + Ferredoxin (reduced form 4:2)  (cytosol)
   Genes: WP_028573135.1

4. Pyruvate synthase (POR3b)
   2-Oxobutanoate + Coenzyme A + Ferredoxin (oxidized form 4:2) <=> CO2 + H+ + Propanoyl-CoA + Ferredoxin (reduced form 4:2)  (cytosol)
   Genes: WP_028572962.1 and WP_028572963.1 and WP_028572964.1 and WP_028572965.1

5. 4-methyl-2-oxopentaoate dehydrogenase (ferredoxin) (VOR1b)
   4-Methyl-2-oxopentanoate + Coenzyme A + Ferredoxin (oxidized form 4:2) <=> CO2 + H+ + Isovaleryl-CoA + Ferredoxin (reduced form 4:2)  (cytosol)
   Genes: WP_028572962.1 and WP_028572963.1 and WP_028572964.1 and WP_028572965.1

6. 3-methyl-2-oxobutanoate dehydrogenase (ferredoxin) (VOR2b)
   3-Methyl-2-oxobutanoate + Coenzyme A + Ferredoxin (oxidized form 4:2) <=> CO2 + H+ + Isobutyryl-CoA + Ferredoxin (reduced form 4:2)  (cytosol)
   Genes: WP_028572962.1 and WP_028572963.1 and WP_028572964.1 and WP_028572965.1

7. 3-methyl-2-oxopentanoate dehydrogenase (ferredoxin) (VOR3b)
   (S)-3-Methyl-2-oxopentanoate + Coenzyme A + Ferredoxin (oxidized form 4:2) <=> CO2 + H+ + 2-Methylbutanoyl-CoA + Ferredoxin (reduced form 4:2)  (cytosol)
   Genes: WP_028572962.1 and WP_028572963.1 and WP_028572964.1 and WP_028572965.1

8. 3-oxoacid CoA-transferase (Succinyl-CoA: 3-methylbutanoate) (OCOAT2r)
   Succinyl-CoA + 3-Methylbutanoic acid <=> Succinate + Isovaleryl-CoA  (cytosol)

9. Phosphate acetyltransferase (PTA2), EC 2.3.1.8
   Phosphate + Propanoyl-CoA => Coenzyme A + Propanoyl phosphate  (cytosol)
   Genes: WP_028571022.1

10. Propionate kinase (PPAKr), EC 2.7.2.15
   ADP + Propanoyl phosphate <=> ATP + Propionate (n-C3:0)  (cytosol)
   Genes: WP_028571021.1

11. N-acetylmuramate 6-phosphate hydrolase (ACM6PH), EC 4.2.1.126
   N-acetylmuramate 6-phosphate + H2O => N-Acetyl-D-glucosamine 6-phosphate + D-Lactate  (cytosol)

12. N-acetylmannosamine 6-phosphate epimerase (AMANAPEr), EC 5.1.3.9
   N-Acetyl-D-mannosamine 6-phosphate <=> N-Acetyl-D-glucosamine 6-phosphate  (cytosol)

13. Alcohol dehydrogenase (methanol) (ALCD1), EC 1.1.1.244
   Methanol + Nicotinamide adenine dinucleotide <=> Formaldehyde + H+ + Nicotinamide adenine dinucleotide - reduced  (cytosol)
   Genes: WP_028571214.1

14. Alcohol dehydrogenase (glycerol) (ALCD19), EC 1.1.1.72
   D-Glyceraldehyde + H+ + Nicotinamide adenine dinucleotide - reduced <=> Glycerol + Nicotinamide adenine dinucleotide  (cytosol)
   Genes: WP_028573126.1

15. Glycerol kinase (GLYK), EC 2.7.1.30
   ATP + Glycerol => ADP + Glycerol 3-phosphate + H+  (cytosol)
   Genes: WP_028572878.1

16. Glycerol-3-phosphate dehydrogenase (NADP) (G3PD2), EC 1.1.1.94
   Glycerol 3-phosphate + Nicotinamide adenine dinucleotide phosphate <=> Dihydroxyacetone phosphate + H+ + Nicotinamide adenine dinucleotide phosphate - reduced  (cytosol)
   Genes: WP_028573333.1

17. Alcohol dehydrogenase (butanol) (ALCD4), EC 1.1.1, 1.1.1.-
   Nicotinamide adenine dinucleotide + Butanol <=> Butanal + H+ + Nicotinamide adenine dinucleotide - reduced  (cytosol)
   Genes: WP_028571214.1 or WP_028573126.1

18. N-acetyl-D-mannosamine kinase (AMANK), EC 2.7.1.60
   N-Acetyl-D-mannosamine + ATP => N-Acetyl-D-mannosamine 6-phosphate + ADP + H+  (cytosol)

19. L-fucose isomerase (ARABDI), EC 5.3.1.3
   D Arabinose <=> D-Ribulose  (cytosol)
   Genes: WP_028571881.1

20. 3,5-cyclic-nucleotide phosphodiesterase (CDGUNPD)
   H2O + Cyclic diguanosine monophosphate => H+ + 5-Phosphoguanylyl(3->5)guanosine  (cytosol)
   Genes: WP_028571891.1 or WP_028572054.1 or WP_028572749.1 or WP_051434261.1 or WP_051434380.1 or WP_051434541.1 or WP_051434756.1 or WP_084031876.1

21. Hydroxypyruvate isomerase (HPYRI), EC 5.3.1.22
   Hydroxypyruvate <=> 2-Hydroxy-3-oxopropanoate  (cytosol)

22. Tartronate semialdehyde reductase (TRSARr), EC 1.1.1.60
   2-Hydroxy-3-oxopropanoate + H+ + Nicotinamide adenine dinucleotide - reduced <=> (R)-Glycerate + Nicotinamide adenine dinucleotide  (cytosol)
   Genes: WP_028572795.1

23. Hydroxypyruvate reductase (NADH) (HPYRRx), EC 1.1.1.81
   H+ + Hydroxypyruvate + Nicotinamide adenine dinucleotide - reduced => (R)-Glycerate + Nicotinamide adenine dinucleotide  (cytosol)
   Genes: WP_028571392.1 or WP_028571407.1

24. 2-methylcitrate dehydratase (MCITD), EC 4.2.1.79
   2-Methylcitrate => Cis-2-Methylaconitate + H2O  (cytosol)

25. 2-methylisocitrate dehydratase (MICITDr), EC 4.2.1.99
   Cis-2-Methylaconitate + H2O <=> Methylisocitrate  (cytosol)
   Genes: WP_028573223.1

26. Phenylacetate-CoA ligase (PACCOAL), EC 6.2.1.30
   ATP + Coenzyme A + Phenylacetic acid => AMP + Phenylacetyl-CoA + Diphosphate  (cytosol)
   Genes: WP_028570948.1 or WP_028571016.1 or WP_028572073.1 or WP_051434859.1

27. Phosphoglycolate phosphatase (PGLYCP), EC 3.1.3.18
   2-Phosphoglycolate + H2O => Glycolate + Phosphate  (cytosol)
   Genes: WP_028571209.1 or WP_028572760.1 or WP_051434698.1 or WP_084031792.1

28. Glycolate oxidase (GLYCTO3)
   Glycolate + Menaquinone 8 => Glyoxylate + Menaquinol 8  (cytosol)
   Genes: WP_028571023.1 and WP_028571024.1

29. Phosphoglucomutase (PGMT), EC 5.4.2.5
   D-Glucose 1-phosphate <=> D-Glucose 6-phosphate  (cytosol)
   Genes: WP_028571601.1

30. Alpha,alpha-trehalose-phosphate synthase (UDP-forming) (TRE6PS), EC 2.4.1.15
   D-Glucose 6-phosphate + UDPglucose => H+ + Alpha,alpha'-Trehalose 6-phosphate + UDP  (cytosol)
   Genes: WP_028571233.1

31. Trehalose-6-phosphate hydrolase (TRE6PH), EC 3.2.1.93
   H2O + Alpha,alpha'-Trehalose 6-phosphate => D-Glucose 6-phosphate + D-Glucose  (cytosol)
   Genes: WP_028571164.1

32. Xylose isomerase (XYLI2), EC 5.3.1.5
   D-Glucose <=> D-Fructose  (cytosol)

33. Phosphomannomutase (PMANM), EC 5.4.2.8
   D-Mannose 1-phosphate <=> D-Mannose 6-phosphate  (cytosol)
   Genes: WP_035261504.1

34. Propanal:ferredoxin oxidoreductase (PPAAFDOR)
   H2O + Propanal + Ferredoxin (oxidized form 4:2) => 3 H+ + Propionate (n-C3:0) + Ferredoxin (reduced form 4:2)  (cytosol)
   Genes: WP_028573135.1

35. Sucrose hydrolyzing enzyme (SUCR), EC 3.2.1.48
   H2O + Sucrose => D-Fructose + D-Glucose  (cytosol)
   Genes: WP_028571164.1

36. UDPglucose 4-epimerase (UDPG4E), EC 5.1.3.2
   UDPglucose <=> UDPgalactose  (cytosol)
   Genes: WP_028571902.1 or WP_035262339.1 or WP_084031801.1

37. L-xylulokinase (XYLK2), EC 2.7.1.53
   ATP + L-Xylulose => ADP + H+ + L-Xylulose 5-phosphate  (cytosol)

38. L-xylulose 5-phosphate 3-epimerase (X5PL3E), EC 5.1.3.22
   L-Xylulose 5-phosphate => L-Ribulose 5-phosphate  (cytosol)

39. L-ribulose-phosphate 4-epimerase (RBP4E), EC 5.1.3.4
   L-Ribulose 5-phosphate <=> D-Xylulose 5-phosphate  (cytosol)
   Genes: WP_028571186.1

40. Amylomaltase (maltotriose) (AMALT1), EC 2.4.1.25
   Maltose + Maltotriose => D-Glucose + Maltotetraose  (cytosol)
   Genes: WP_028572377.1

41. Amylomaltase (maltotetraose) (AMALT2), EC 2.4.1.25
   Maltose + Maltotetraose => D-Glucose + Maltopentaose  (cytosol)
   Genes: WP_028572377.1

42. Amylomaltase (maltopentaose) (AMALT3), EC 2.4.1.25
   Maltose + Maltopentaose => D-Glucose + Maltohexaose  (cytosol)
   Genes: WP_028572377.1

43. Amylomaltase (maltohexaose) (AMALT4), EC 2.4.1.25
   Maltose + Maltohexaose => D-Glucose + Maltoheptaose  (cytosol)
   Genes: WP_028572377.1

44. Maltodextrin glucosidase (maltoheptaose) (MLTG5), EC 3.2.1.20
   H2O + Maltoheptaose => D-Glucose + Maltohexaose  (cytosol)
   Genes: WP_028571164.1

45. Maltodextrin glucosidase (maltohexaose) (MLTG4), EC 3.2.1.20
   H2O + Maltohexaose => D-Glucose + Maltopentaose  (cytosol)
   Genes: WP_028571164.1

46. Maltodextrin glucosidase (maltopentaose) (MLTG3), EC 3.2.1.74
   H2O + Maltopentaose => D-Glucose + Maltotetraose  (cytosol)
   Genes: WP_028571164.1

47. Maltodextrin glucosidase (maltotetraose) (MLTG2)
   H2O + Maltotetraose => D-Glucose + Maltotriose  (cytosol)
   Genes: WP_028571164.1

48. Maltodextrin glucosidase (maltotriose) (MLTG1), EC 3.2.1.20
   H2O + Maltotriose => D-Glucose + Maltose  (cytosol)
   Genes: WP_028571164.1

49. Maltose trehalose isomerase (MTI), EC 5.4.99.16
   Trehalose <=> Maltose  (cytosol)
   Genes: WP_028572378.1

50. Maltooligosyltrehalose synthase (maltotetraose) (MOTS1)
   Maltotetraose => Maltosyltrehalose  (cytosol)
   Genes: WP_028571946.1

51. Maltooligosyltrehalose trehalohydrolase (maltosyltrehalose) (MOTH1)
   H2O + Maltosyltrehalose => Maltose + Trehalose  (cytosol)
   Genes: WP_028571703.1

52. Maltooligosyltrehalose synthase (maltopentaose) (MOTS2)
   Maltopentaose => Maltotriosyltrehalose  (cytosol)
   Genes: WP_028571946.1

53. Maltooligosyltrehalose trehalohydrolase (maltotriosyltrehalose) (MOTH2)
   H2O + Maltotriosyltrehalose => Maltotriose + Trehalose  (cytosol)
   Genes: WP_028571703.1

54. Maltooligosyltrehalose synthase (maltohexaose) (MOTS3)
   Maltohexaose => Maltotetraosyltrehalose  (cytosol)
   Genes: WP_028571946.1

55. Maltooligosyltrehalose trehalohydrolase (maltotetraosyltrehalose) (MOTH3)
   H2O + Maltotetraosyltrehalose => Maltotetraose + Trehalose  (cytosol)
   Genes: WP_028571703.1

56. Maltooligosyltrehalose synthase (maltoheptaose) (MOTS4)
   Maltoheptaose => Maltopentaosyltrehalose  (cytosol)
   Genes: WP_028571946.1

57. Maltooligosyltrehalose trehalohydrolase (maltopentaosyltrehalose) (MOTH4)
   H2O + Maltopentaosyltrehalose => Maltopentaose + Trehalose  (cytosol)
   Genes: WP_028571703.1

Genes: WP_028571840.1, WP_028572537.1, WP_028573135.1, WP_028571214.1, WP_028573126.1, WP_028572377.1, WP_028571881.1, WP_028571891.1, WP_028572054.1, WP_028572749.1, WP_051434261.1, WP_051434380.1, WP_051434541.1, WP_051434756.1, WP_084031876.1, WP_028573333.1, WP_028571023.1, WP_028571024.1, WP_028572878.1, WP_028571392.1, WP_028571407.1, WP_028573223.1, WP_028571164.1, WP_028571703.1, WP_028571946.1, WP_028572378.1, WP_028570948.1, WP_028571016.1, WP_028572073.1, WP_051434859.1, WP_028571209.1, WP_028572760.1, WP_051434698.1, WP_084031792.1, WP_028571601.1, WP_035261504.1, WP_028572962.1, WP_028572963.1, WP_028572964.1, WP_028572965.1, WP_028571021.1, WP_028571022.1, WP_028571186.1, WP_028571233.1, WP_028572795.1, WP_028571902.1, WP_035262339.1, WP_084031801.1